Pathway: Riboflavin metabolism - Kwoniella europaea
KEGG pathway ker00740
Organism: Kwoniella europaea (Eukaryotes > Fungi > Basidiomycetes > Tremellomycetes)
Derived from the reference map by orthology, which does not show that the pathway is active here.
Class: Metabolism > Metabolism of cofactors and vitamins

[Riboflavin biosynthesis, fungi, GTP => riboflavin/FMN/FAD (module M00911, partly present)]
1) GTP => 2,5-Diamino-6-(5-phospho-D-ribosylamino)pyrimidin-4(3H)-one. GTP + 4 H2O <=> Formate + 2,5-Diamino-6-(5-phospho-D-ribosylamino)pyrimidin-4(3H)-one + 2 Orthophosphate (R00425, EC 3.5.4.25). Catalysed by GTP cyclohydrolase II: V865_003924 (91102726).
2) 2,5-Diamino-6-(5-phospho-D-ribosylamino)pyrimidin-4(3H)-one => 2,5-Diamino-6-(5-phospho-D-ribitylamino)pyrimidin-4(3H)-one. 2,5-Diamino-6-(5-phospho-D-ribosylamino)pyrimidin-4(3H)-one + NADH + H+ <=> 2,5-Diamino-6-(5-phospho-D-ribitylamino)pyrimidin-4(3H)-one + NAD+ (R09375, EC 1.1.1.302). Catalysed by 2,5-diamino-6-(ribosylamino)-4(3H)-pyrimidinone 5'-phosphate reductase: V865_006549 (91105350). Alternatively: 2,5-Diamino-6-(5-phospho-D-ribosylamino)pyrimidin-4(3H)-one + NADPH + H+ <=> 2,5-Diamino-6-(5-phospho-D-ribitylamino)pyrimidin-4(3H)-one + NADP+ (R09376, EC 1.1.1.302). Catalysed by 2,5-diamino-6-(ribosylamino)-4(3H)-pyrimidinone 5'-phosphate reductase: V865_006549.
3) 2,5-Diamino-6-(5-phospho-D-ribitylamino)pyrimidin-4(3H)-one => 5-Amino-6-(5'-phospho-D-ribitylamino)uracil. Reaction R09377. No gene is listed for this step.
4) 5-Amino-6-(5'-phospho-D-ribitylamino)uracil => 5-Amino-6-(1-D-ribitylamino)uracil. Reaction R07280. No gene is listed for this step.
5) New starting compound: D-Ribulose 5-phosphate => L-3,4-Dihydroxybutan-2-one 4-phosphate. D-Ribulose 5-phosphate <=> L-3,4-Dihydroxybutan-2-one 4-phosphate + Formate (R07281, EC 4.1.99.12). Catalysed by 3,4-dihydroxy 2-butanone 4-phosphate synthase: V865_002143 (91100947).
6) 5-Amino-6-(1-D-ribitylamino)uracil + L-3,4-Dihydroxybutan-2-one 4-phosphate => 6,7-Dimethyl-8-(D-ribityl)lumazine. 5-Amino-6-(1-D-ribitylamino)uracil + L-3,4-Dihydroxybutan-2-one 4-phosphate <=> 6,7-Dimethyl-8-(D-ribityl)lumazine + 2 H2O + Orthophosphate (R04457, EC 2.5.1.78). Catalysed by 6,7-dimethyl-8-ribityllumazine synthase: V865_004784 (91103585).
7) 6,7-Dimethyl-8-(D-ribityl)lumazine => Riboflavin. 2 6,7-Dimethyl-8-(D-ribityl)lumazine <=> Riboflavin + 5-Amino-6-(1-D-ribitylamino)uracil (R00066, EC 2.5.1.9). Catalysed by riboflavin synthase: V865_003577 (91102380).
8) Riboflavin => FMN. ATP + Riboflavin <=> ADP + FMN (R00549, EC 2.7.1.26). Catalysed by riboflavin kinase: V865_003569 (91102372).
9) FMN => FAD. Reaction R00161. No gene is listed for this step.

[Further reactions]
* FMN => Riboflavin. FMN + H2O <=> Riboflavin + Orthophosphate (R00548, EC 3.1.3.2). Catalysed by low molecular weight phosphotyrosine protein phosphatase: V865_008096 (91106897).
* Dimethylallyl diphosphate => Dimethylallyl phosphate. Dimethylallyl diphosphate + H2O <=> Dimethylallyl phosphate + Orthophosphate (R12896, EC 3.6.1.-). Catalysed by ADP-ribose diphosphatase: V865_003656 (91102459).

[Other genes on the map]
* V865_004040 (91102842)
